Organism: Zostera marina
Source: MapMan bin assignment (PLAZA 5.0)

Genes assigned to this bin (3):
- Zosma01g15970
- Zosma01g07610
- Zosma06g22550

MapMan bin: Solute transport > carrier-mediated transport > MOP superfamily > MATE family > metal-citrate complex transporter (FRD)
Identifier: 24.2.4.1.3
Parent bin: Solute transport > carrier-mediated transport > MOP superfamily > MATE family
